(S)-3-hydroxy-3-methylglutaryl-CoA degradation in Nematostella vectensis

Class: Metabolic intermediate metabolism. Proteins placed by automatic annotation (unreviewed entries).

Sub-pathway: acetoacetate from (S)-3-hydroxy-3-methylglutaryl-CoA
Step 1 of 1: hydroxymethylglutaryl-CoA lyase (EC 4.1.3.4). Genes: NEMVEDRAFT_v1g89324 (A7RQ44)
  (3S)-3-hydroxy-3-methylglutaryl-CoA = acetoacetate + acetyl-CoA [RHEA:24404]
